# Biosynthesis of various plant secondary metabolites - Lotus japonicus
KEGG pathway lja00999
Organism: Lotus japonicus (Eukaryotes > Plants > Eudicots > Pea family)
Projected from a reference pathway through KEGG orthologs, so not all of it need apply to this organism.
Class: Metabolism > Biosynthesis of other secondary metabolites

Mugineic acid biosynthesis, methionine => 3-epihydroxymugineic acid (module M00953, partly present):
1. L-Methionine => S-Adenosyl-L-methionine. Orthophosphate + Diphosphate + S-Adenosyl-L-methionine <=> ATP + L-Methionine + H2O (R00177, EC 2.5.1.6). Catalysed by S-adenosylmethionine synthetase: Lj1g3v4593280.1, Lj1g3v4830640.1, Lj1g3v4830650.1, Lj5g3v0641380.1, Lj0g3v0235309.1, Lj6g3v1126270.1.
2. S-Adenosyl-L-methionine => Nicotianamine. 3 S-Adenosyl-L-methionine <=> 3 5'-Methylthioadenosine + Nicotianamine (R00075, EC 2.5.1.43). Catalysed by nicotianamine synthase: Lj1g3v4790630.1, Lj6g3v1914550.1, Lj3g3v1048990.1.
3. Nicotianamine => 3''-Deamino-3''-oxonicotianamine. Reaction R07277. No gene is listed for this step.
4. 3''-Deamino-3''-oxonicotianamine => 2'-Deoxymugineic acid. 2'-Deoxymugineic acid + NAD+ <=> 3''-Deamino-3''-oxonicotianamine + NADH + H+ (R07141, EC 1.1.1.285). Catalysed by 3''-deamino-3''-oxonicotianamine reductase: Lj2g3v0635370.1, Lj2g3v0635360.1, Lj2g3v0635430.1. Alternatively: 2'-Deoxymugineic acid + NADP+ <=> 3''-Deamino-3''-oxonicotianamine + NADPH + H+ (R07142, EC 1.1.1.285). Catalysed by 3''-deamino-3''-oxonicotianamine reductase: Lj2g3v0635370.1, Lj2g3v0635360.1, Lj2g3v0635430.1.
5. 2'-Deoxymugineic acid => Mugineic acid. Reaction R07185. No gene is listed for this step.
6. Mugineic acid => 3-Epihydroxymugineic acid. Reaction R07186. No gene is listed for this step.
7. From the product of step 4: 2'-Deoxymugineic acid => 3-Epihydroxy-2'-deoxymugineic acid. Reaction R07187. No gene is listed for this step.
8. 3-Epihydroxy-2'-deoxymugineic acid => 3-Epihydroxymugineic acid. Reaction R12826. No gene is listed for this step.

Further reactions:
(S)-2,3-Epoxysqualene <=> beta-Amyrin (R06469, EC 5.4.99.39). Catalysed by beta-amyrin synthase: Lj3g3v2027430.1, Lj3g3v1983420.2, Lj3g3v1983420.3, Lj3g3v1983430.1, Lj3g3v2027430.2, Lj3g3v1983420.1.
beta-Amyrin => Oleanolic acid. beta-Amyrin + 3 Oxygen + 3 [Reduced NADPH---hemoprotein reductase] <=> Oleanolic acid + 3 [Oxidized NADPH---hemoprotein reductase] + 4 H2O (R10924, EC 1.14.14.126). Catalysed by beta-amyrin 28-monooxygenase: Lj4g3v3014670.1, Lj0g3v0312269.1.
(+)-Pinoresinol => Lariciresinol. Lariciresinol + NADP+ <=> (+)-Pinoresinol + NADPH + H+ (R10225, EC 1.23.1.1). Catalysed by pinoresinol/lariciresinol reductase: Lj2g3v1536370.1, Lj0g3v0024519.1, Lj0g3v0067389.1, Lj0g3v0151959.1.
Lariciresinol => Secoisolariciresinol. Secoisolariciresinol + NADP+ <=> Lariciresinol + NADPH + H+ (R10226, EC 1.23.1.2). Catalysed by pinoresinol/lariciresinol reductase: Lj2g3v1536370.1, Lj0g3v0024519.1, Lj0g3v0067389.1, Lj0g3v0151959.1.
(-)-Pinoresinol => (-)-Lariciresinol. (-)-Lariciresinol + NADP+ <=> (-)-Pinoresinol + NADPH + H+ (R10227, EC 1.23.1.3). Catalysed by pinoresinol/lariciresinol reductase: Lj2g3v1536370.1, Lj0g3v0024519.1, Lj0g3v0067389.1, Lj0g3v0151959.1.
(-)-Lariciresinol => (+)-Secoisolariciresinol. (+)-Secoisolariciresinol + NADP+ <=> (-)-Lariciresinol + NADPH + H+ (R10228, EC 1.23.1.4). Catalysed by pinoresinol/lariciresinol reductase: Lj2g3v1536370.1, Lj0g3v0024519.1, Lj0g3v0067389.1, Lj0g3v0151959.1.
cis-beta-D-Glucosyl-2-hydroxycinnamate => cis-2-Hydroxycinnamate. cis-beta-D-Glucosyl-2-hydroxycinnamate + H2O <=> cis-2-Hydroxycinnamate + D-Glucose (R04998, EC 3.2.1.21). Catalysed by beta-glucosidase: Lj0g3v0362549.1, Lj5g3v0391400.2, Lj0g3v0195569.1, Lj3g3v0464860.1, Lj3g3v0824680.1, Lj3g3v3281690.2, Lj3g3v3281690.3, Lj3g3v3281690.4, Lj4g3v1107470.2, Lj4g3v1107470.3, Lj1g3v2156590.2, Lj4g3v1107470.4, Lj3g3v0786210.1, Lj3g3v0786210.2, Lj3g3v0786210.3, Lj3g3v0786210.4, Lj3g3v3281600.3, Lj3g3v3281600.4; beta-glucosidase: Lj0g3v0305169.1, Lj0g3v0305169.2, Lj1g3v3975550.1, Lj1g3v3975550.2, Lj1g3v3975550.3, Lj0g3v0321239.1, Lj0g3v0132459.1, Lj6g3v1801980.1, Lj6g3v1801980.2, Lj6g3v1801980.3, Lj6g3v0607240.1; beta-glucosidase: Lj0g3v0223209.1, Lj6g3v1879940.1, Lj6g3v1879970.1, Lj0g3v0252079.1, Lj0g3v0252079.2, Lj0g3v0252079.3, Lj2g3v0689040.1, Lj4g3v2400910.1, Lj4g3v2400910.2.
Feruloyl-CoA => 6-Hydroxyferuloyl-CoA. Feruloyl-CoA + 2-Oxoglutarate + Oxygen <=> 6-Hydroxyferuloyl-CoA + Succinate + CO2 (R11549, EC 1.14.11.61). Catalysed by feruloyl-CoA 6-hydroxylase: Lj3g3v0652730.1, Lj6g3v1007880.2.
Scopoletin => Scopolin. UDP-glucose + Scopoletin <=> UDP + Scopolin (R03594, EC 2.4.1.128). Catalysed by scopoletin glucosyltransferase: Lj1g3v0013440.1, Lj1g3v0116690.1, Lj1g3v0117770.1, Lj4g3v0620440.1, Lj4g3v0620520.1.
Scopoletin => Fraxetin. Scopoletin + 2-Oxoglutarate + Oxygen <=> Fraxetin + Succinate + CO2 (R12222, EC 1.14.11.60). Catalysed by scopoletin 8-hydroxylase: Lj3g3v0965390.1, Lj3g3v0965390.3, Lj3g3v0965390.2.
Fraxetin => Sideretin. Fraxetin + [Reduced NADPH---hemoprotein reductase] + Oxygen <=> Sideretin + [Oxidized NADPH---hemoprotein reductase] + H2O (R12223, EC 1.14.14.164). Catalysed by fraxetin 5-hydroxylase: Lj1g3v1615300.1.
3-Dehydroshikimate => 3,5-Dehydroshikimate. 3-Dehydroshikimate + NADP+ <=> 3,5-Dehydroshikimate + NADPH + H+ (R12885, EC 1.1.1.25). Catalysed by 3-dehydroquinate dehydratase / shikimate dehydrogenase: Lj4g3v0448950.1.
